Guanine degradation in Thermosyntropha lipolytica DSM 11003

Class: Purine metabolism. Proteins placed by automatic annotation (unreviewed entries).

Sub-pathway: xanthine from guanine
Step 1 of 1: guanine deaminase (EC 3.5.4.3). Genes: SAMN02745221_01787 (A0A1M5QKH1)
  guanine + H2O + H(+) = xanthine + NH4(+) [RHEA:14665]
